Organism: Nocardia coubleae. Proteins placed by automatic annotation (unreviewed entries).

Other members. Genes: HGA10_01540 (A0A846VZX5), HGA10_26560 (A0A846WBK3)

Pathway: phytoene biosynthesis (carotenoid biosynthesis) in Nocardia coubleae.
